# RNA processing > organelle machineries > RNA splicing > plastidial RNA splicing > group-II intron splicing > CRS2-CAF splicing factor complexes

Organism: Arabidopsis thaliana
Source: MapMan bin assignment (Mercator4 X4, Ensembl Plants 39)

RNA processing > organelle machineries > RNA splicing > plastidial RNA splicing > group-II intron splicing > CRS2-CAF splicing factor complexes > CRS2 component (2):
AT5G16140 AT5G38290

RNA processing > organelle machineries > RNA splicing > plastidial RNA splicing > group-II intron splicing > CRS2-CAF splicing factor complexes > CAF component (1):
CAF1

Identifier: 16.10.1.1.1.9
Parent bin: RNA processing > organelle machineries > RNA splicing > plastidial RNA splicing > group-II intron splicing
Child terms with annotated genes: RNA processing > organelle machineries > RNA splicing > plastidial RNA splicing > group-II intron splicing > CRS2-CAF splicing factor complexes > CRS2 component (2); RNA processing > organelle machineries > RNA splicing > plastidial RNA splicing > group-II intron splicing > CRS2-CAF splicing factor complexes > CAF component (1)
